# Protein translocation > peroxisome > importomer translocation system > cargo-receptor docking complex > component Pex13

Organism: Chara braunii
Source: MapMan bin assignment (PLAZA 5.0)

Genes assigned to this bin (2):
- CBR_g38951
- CBR_g50337

Identifier: 23.4.1.2.1
Parent bin: Protein translocation > peroxisome > importomer translocation system > cargo-receptor docking complex
